Organism: Desulfosalsimonas propionicica. Proteins placed by automatic annotation (unreviewed entries).

Sub-pathway: L-homocysteine from S-adenosyl-L-homocysteine
Step 1 of 1: adenosylhomocysteinase (EC 3.13.2.1). Genes: ahcY (HNR65_001380, A0A7W0C8C4), ahcY (HNR65_000453, A0A7W0HJK0)
  S-adenosyl-L-homocysteine + H2O = L-homocysteine + adenosine [RHEA:21708]

Pathway: L-homocysteine biosynthesis (amino-acid biosynthesis) in Desulfosalsimonas propionicica.
